Organism: Lonicera japonica
Source: MapMan bin assignment (PLAZA 5.0)

Genes assigned to this bin (2):
- Lj3P1017T47
- Lj4P194T26

MapMan bin: Protein biosynthesis > organelle machinery > plastidial ribosome > small ribosomal subunit proteome > component psPSRP3
Identifier: 17.7.2.2.23
Parent bin: Protein biosynthesis > organelle machinery > plastidial ribosome > small ribosomal subunit proteome
